# B cell receptor signaling pathway - Globicephala melas (long-finned pilot whale)
KEGG pathway gmf04662
Organism: Globicephala melas (long-finned pilot whale) (Eukaryotes > Animals > Mammals > Artiodactyla)
Genes are placed on KEGG's reference pathway by orthology. The organism may not use every step.
Class: Organismal Systems > Immune system

Interactions and regulation (reference wiring, genes placed by orthology):
LYN phosphorylates CD79B, BTK, SYK and CD19.
LYN activates DAPP1 by phosphorylation.
SYK phosphorylates BLNK and PLCG2.
SYK activates PIK3AP1 by phosphorylation.
BLNK binds BTK and GRB2.
BTK phosphorylates PLCG2.
PLCG2 binds BLNK.
PLCG2 is linked to RASGRP3 and PRKCB via Diacylglycerol.
PLCG2 activates D-myo-Inositol 1,4,5-trisphosphate.
PRKCB activates CARD11 by phosphorylation.
RASGRP3 activates HRAS/KRAS/NRAS.
HRAS/KRAS/NRAS acts indirectly on FOS/JUN.
HRAS/KRAS/NRAS activates RAF1.
RAF1 activates MAP2K1/MAP2K2 by phosphorylation.
MAP2K1/MAP2K2 activates MAPK1/MAPK3 by phosphorylation.
MAPK1/MAPK3 activates FOS/JUN by phosphorylation.
GRB2 binds SOS2/SOS1/115853210 [SOS].
SOS2/SOS1/115853210 [SOS] activates RASGRP3.
PIK3AP1 binds PIK3CA group (PIK3CA, PIK3CB, PIK3CD, PIK3R1, PIK3R3, PIK3R2).
PIK3CA group is linked to AKT3/AKT2/AKT1 via Phosphatidylinositol-3,4,5-trisphosphate.
AKT3/AKT2/AKT1 inhibits GSK3B by phosphorylation.
AKT3/AKT2/AKT1 phosphorylates the complex of IKBKB + IKBKG + CHUK.
DAPP1 activates RAC1/RAC2.
CD19 activates PIK3CA group and VAV2/VAV3/VAV1.
PTPN6 binds 132594040 [LILR], CD22 and CD72.
PTPN6 inhibits BTK and SYK by dephosphorylation.
BLK activates PLCG2 by phosphorylation.
VAV2/VAV3/VAV1 binds BLNK.
VAV2/VAV3/VAV1 activates RAC1/RAC2.
Calcium cation activates PPP3CC group (PPP3CC, PPP3CB, PPP3CA, PPP3R1).
PPP3CC group dephosphorylates NFATC2/NFATC1/NFATC3.
INPP5D/INPPL1 binds 115847507 [FCGR2B].
INPP5D/INPPL1 inhibits Phosphatidylinositol-3,4,5-trisphosphate by dephosphorylation.
The complex of MALT1 + BCL10 + CARD11 activates IKBKG by ubiquitination.
IKBKB phosphorylates NFKBIB/NFKBIA.
NFKBIB/NFKBIA dissociates from NFKB1/RELA.

Genes:
PIK3CA (115856680): (RefSeq) phosphatidylinositol 4,5-bisphosphate 3-kinase catalytic subunit alpha isoform [K00922; EC 2.7.1.153]
PIK3CB (115862047): (RefSeq) phosphatidylinositol 4,5-bisphosphate 3-kinase catalytic subunit beta isoform isoform X1 [K00922; EC 2.7.1.153]
PIK3CD (115864996): (RefSeq) phosphatidylinositol 4,5-bisphosphate 3-kinase catalytic subunit delta isoform isoform X1 [K00922; EC 2.7.1.153]
NFKB1 (115846416): nuclear factor NF-kappa-B p105 subunit [K02580]
NFKBIB (115862461): NF-kappa-B inhibitor beta [K02581]
PIK3R1 (115846155): (RefSeq) phosphatidylinositol 3-kinase regulatory subunit alpha isoform X1 [K02649]
PIK3R3 (115860360): (RefSeq) phosphatidylinositol 3-kinase regulatory subunit gamma isoform X1 [K02649]
PIK3R2 (115865378): (RefSeq) phosphatidylinositol 3-kinase regulatory subunit beta isoform X1 [K02649]
HRAS (115849552): (RefSeq) GTPase HRas isoform X1 [K02833]
GSK3B (115853832): glycogen synthase kinase 3 beta [K03083; EC 2.7.11.26]
INPP5D (115860661): (RefSeq) phosphatidylinositol 3,4,5-trisphosphate 5-phosphatase 1 isoform X1 [K03084; EC 3.1.3.86]
SOS2 (115852266): son of sevenless [K03099]
115853210: son of sevenless [K03099]
SOS1 (115854101): son of sevenless [K03099]
CR2 (138842337): complement receptor type 2 [K04012]
PPP3CC (115840115): serine/threonine-protein phosphatase 2B catalytic subunit [K04348; EC 3.1.3.16]
PPP3CB (115856381): serine/threonine-protein phosphatase 2B catalytic subunit [K04348; EC 3.1.3.16]
PPP3CA (115858048): serine/threonine-protein phosphatase 2B catalytic subunit [K04348; EC 3.1.3.16]
GRB2 (115842619): (RefSeq) growth factor receptor-bound protein 2 isoform X1 [K04364]
RAF1 (115844121): RAF proto-oncogene serine/threonine-protein kinase [K04366; EC 2.7.11.1]
MAP2K1 (115862891): mitogen-activated protein kinase kinase 1 [K04368; EC 2.7.12.2]
MAP2K2 (115865036): mitogen-activated protein kinase kinase 2 [K04369; EC 2.7.12.2]
MAPK1 (115841907): mitogen-activated protein kinase 1/3 [K04371; EC 2.7.11.24]
MAPK3 (115861165): mitogen-activated protein kinase 1/3 [K04371; EC 2.7.11.24]
FOS (115839720): (RefSeq) protein c-Fos [K04379]
RAC1 (115846836): (RefSeq) ras-related C3 botulinum toxin substrate 1 [K04392]
NFATC1 (115859354): nuclear factor of activated T-cells, cytoplasmic 1 [K04446]
JUN (115860470): transcription factor AP-1 [K04448]
AKT3 (115859512): RAC serine/threonine-protein kinase [K04456; EC 2.7.11.1]
AKT2 (115862431): RAC serine/threonine-protein kinase [K04456; EC 2.7.11.1]
AKT1 (115867161): RAC serine/threonine-protein kinase [K04456; EC 2.7.11.1]
CHUK (115857890): inhibitor of nuclear factor kappa-B kinase subunit alpha [K04467; EC 2.7.11.10]
NFKBIA (115852219): (RefSeq) NF-kappa-B inhibitor alpha [K04734]
RELA (115840531): transcription factor p65 [K04735]
PTPN6 (115841010): tyrosine-protein phosphatase non-receptor type 6 [K05697; EC 3.1.3.48]
VAV2 (115842934): guanine nucleotide exchange factor VAV [K05730]
VAV3 (115859659): guanine nucleotide exchange factor VAV [K05730]
VAV1 (115865111): guanine nucleotide exchange factor VAV [K05730]
LYN (115855009): (RefSeq) tyrosine-protein kinase Lyn isoform X1 [K05854; EC 2.7.10.2]
SYK (115840080): spleen tyrosine kinase [K05855; EC 2.7.10.2]
PLCG2 (115856762): (RefSeq) 1-phosphatidylinositol 4,5-bisphosphate phosphodiesterase gamma-2 [K05859; EC 3.1.4.11]
PPP3R1 (115864050): serine/threonine-protein phosphatase 2B regulatory subunit [K06268]
CD19 (115861141): B-lymphocyte antigen CD19 [K06465]
CD22 (115862585): CD22 antigen [K06467]
CD72 (115867822): CD72 antigen [K06504]
CD79B (115845423): CD79B antigen [K06507]
CD81 (115840388): CD81 antigen [K06508]
132594040: leukocyte immunoglobulin-like receptor subfamily B member 3 isoform X1 [K06512]
IKBKB (115840814): inhibitor of nuclear factor kappa-B kinase subunit beta [K07209; EC 2.7.11.10]
IKBKG (115850280): inhibitor of nuclear factor kappa-B kinase subunit gamma [K07210]
CARD11 (115847087): caspase recruitment domain-containing protein 11 [K07367]
BCL10 (115858317): B-cell CLL/lymphoma 10 [K07368]
MALT1 (115859286): mucosa-associated lymphoid tissue lymphoma translocation protein 1 [K07369; EC 3.4.22.-]
BTK (115843941): Bruton agammaglobulinemia tyrosine kinase [K07370; EC 2.7.10.2]
BLNK (115857829): B-cell linker protein [K07371]
KRAS (115839163): (RefSeq) GTPase KRas isoform X2 [K07827]
NRAS (115859783): (RefSeq) GTPase NRas [K07828]
RAC2 (115852838): Ras-related C3 botulinum toxin substrate 2 [K07860]
BLK (115864960): B lymphoid tyrosine kinase [K08890; EC 2.7.10.2]
DAPP1 (115858055): dual adapter for phosphotyrosine and 3-phosphotyrosine and 3-phosphoinositide [K12229]
PIK3AP1 (115857831): phosphoinositide 3-kinase adapter protein 1 [K12230]
RASGRP3 (115854135): RAS guanyl-releasing protein 3 [K12362]
115847507: low affinity immunoglobulin gamma Fc region receptor II-like isoform X1 [K12560]
INPPL1 (115839468): (RefSeq) phosphatidylinositol 3,4,5-trisphosphate 5-phosphatase 2 isoform X1 [K15909; EC 3.1.3.86]
NFATC2 (115843233): nuclear factor of activated T-cells, cytoplasmic 2 [K17332]
NFATC3 (115856910): nuclear factor of activated T-cells, cytoplasmic 3 [K17333]
PRKCB (115861107): classical protein kinase C beta type [K19662; EC 2.7.11.13]
